EMBL GEMs Thermotoga maritima MSB8: Xylan Metabolism
Organism: Thermotoga maritima MSB8
6 reactions and 6 genes.
The model file names no subsystems; reactions are grouped by the subsystem or pathway that their identifiers have in BiGG, VMH, KEGG or MetaCyc, so a group may be only a fragment of its pathway.

1. Alpha-glucuronidase, de-branching xylan
   H2O + Xylan (4 backbone units, 1 glcur side chain) ⇌ D-Glucuronate + Xylotetraose  (cytosol)
   Genes: NP_227871.1 or NP_228244.1

2. Exo-xylosidase
   3 H2O + Xylotetraose ⇌ 4 D-Xylose  (cytosol)
   Genes: NP_227841.1 or NP_227892.1

3. Exo-xylosidase
   2 H2O + Xylotriose ⇌ 3 D-Xylose  (cytosol)
   Genes: NP_227841.1 or NP_227892.1

4. Exo-xylosidase
   H2O + Xylobiose ⇌ 2 D-Xylose  (cytosol)
   Genes: NP_227841.1 or NP_227892.1

5. Xylanase (endo-acting) (extracellular)
   H2O + Xylan (12 backbone units, 3 glcur side chain) → Xylan (4 backbone units, 1 glcur side chain) + Xylan (8 backbone units, 2 glcur side chain)  (extracellular space)
   Genes: NP_227877.1 or NP_227886.1

6. Xylanase (endo-acting) (extracellular)
   H2O + Xylan (8 backbone units, 2 glcur side chain) → 2 Xylan (4 backbone units, 1 glcur side chain)  (extracellular space)
   Genes: NP_227877.1 or NP_227886.1